Purine nucleoside salvage in Luteococcus japonicus LSP_Lj1

Class: Purine metabolism. Proteins placed by automatic annotation (unreviewed entries).

Member: purine-nucleoside phosphorylase (EC 2.4.2.1). Genes: FM114_06510 (A0A1R4JAP6)
  a purine 2'-deoxy-D-ribonucleoside + phosphate = a purine nucleobase + 2-deoxy-alpha-D-ribose 1-phosphate [RHEA:36431]
